L-threonine biosynthesis in Flavobacterium nitrogenifigens

Class: Amino-acid biosynthesis. Proteins placed by automatic annotation (unreviewed entries).

Sub-pathway: L-threonine from L-aspartate
Step 1 of 5: aspartate kinase (EC 2.7.2.4). Genes: SAMN06265220_1021089 (A0A521D674), HNP37_001315 (A0A7W7IVE0)
  L-aspartate + ATP = 4-phospho-L-aspartate + ADP [RHEA:23776]
Step 1 of 5: aspartate kinase (EC 2.7.2.4); homoserine dehydrogenase (EC 1.1.1.3). Genes: SAMN06265220_101566 (A0A521B0F2), SAMN06265220_102168 (A0A521CAK7), HNP37_000406 (A0A7W7IUE5), HNP37_003421 (A0A7W7IZA9)
  L-aspartate + ATP = 4-phospho-L-aspartate + ADP [RHEA:23776]
  L-homoserine + NAD(+) = L-aspartate 4-semialdehyde + NADH + H(+) [RHEA:15757]
  L-homoserine + NADP(+) = L-aspartate 4-semialdehyde + NADPH + H(+) [RHEA:15761]
Step 2 of 5: aspartate-semialdehyde dehydrogenase (EC 1.2.1.11). Genes: asd (SAMN06265220_102356, A0A521CHR5), asd (HNP37_000586, A0A7W7IUU7)
  L-aspartate 4-semialdehyde + phosphate + NADP(+) = 4-phospho-L-aspartate + NADPH + H(+) [RHEA:24284]
Step 3 of 5: homoserine dehydrogenase (EC 1.1.1.3). Genes: SAMN06265220_102172 (A0A521CAR8), HNP37_000409 (A0A7W7IUX7)
  L-homoserine + NADP(+) = L-aspartate 4-semialdehyde + NADPH + H(+) [RHEA:15761]
Step 4 of 5: homoserine kinase (EC 2.7.1.39). Genes: thrB (SAMN06265220_101565, A0A521B0Q0), thrB (HNP37_003420, A0A7W7N7X4)
  L-homoserine + ATP = O-phospho-L-homoserine + ADP + H(+) [RHEA:13985]
Step 5 of 5: threonine synthase (EC 4.2.3.1). Genes: SAMN06265220_101564 (A0A521B0J5), HNP37_003419 (A0A7W7N9C6)
  O-phospho-L-homoserine + H2O = L-threonine + phosphate [RHEA:10840]
